Organism: Natronobacterium haloterrestre. Proteins placed by automatic annotation (unreviewed entries).

Sub-pathway: L-isoleucine from 2-oxobutanoate
Step 1 of 4: acetolactate synthase (EC 2.2.1.6). Genes: SAMN05444422_1107 (A0A1I1K028)
  2 pyruvate + H(+) = (2S)-2-acetolactate + CO2 [RHEA:25249]
Step 2 of 4: ketol-acid reductoisomerase (NADP(+)) (EC 1.1.1.86); ketol-acid reductoisomerase [NAD(P)(+)] (EC 1.1.1.383); ketol-acid reductoisomerase (NAD(+)) (EC 1.1.1.382). Genes: ilvC (SAMN05444422_1105, A0A1I1K522)
  (2R)-2,3-dihydroxy-3-methylbutanoate + NADP(+) = (2S)-2-acetolactate + NADPH + H(+) [RHEA:22068]
  (2R,3R)-2,3-dihydroxy-3-methylpentanoate + NADP(+) = (S)-2-ethyl-2-hydroxy-3-oxobutanoate + NADPH + H(+) [RHEA:13493]
  (2R)-2,3-dihydroxy-3-methylbutanoate + NAD(+) = (2S)-2-acetolactate + NADH + H(+) [RHEA:30627]
Step 3 of 4: dihydroxy-acid dehydratase (EC 4.2.1.9). Genes: ilvD (SAMN05444422_107221, A0A1I1ILR0)
  (2R,3R)-2,3-dihydroxy-3-methylpentanoate = (S)-3-methyl-2-oxopentanoate + H2O [RHEA:27694]
  (2R)-2,3-dihydroxy-3-methylbutanoate = 3-methyl-2-oxobutanoate + H2O [RHEA:24809]
Step 4 of 4: branched-chain-amino-acid transaminase (EC 2.6.1.42). Genes: ilvE (SAMN05444422_11058, A0A1I1K2C7)
  L-valine + 2-oxoglutarate = 3-methyl-2-oxobutanoate + L-glutamate [RHEA:24813]
  L-leucine + 2-oxoglutarate = 4-methyl-2-oxopentanoate + L-glutamate [RHEA:18321]
  L-isoleucine + 2-oxoglutarate = (S)-3-methyl-2-oxopentanoate + L-glutamate [RHEA:24801]

Not placed at a step:
Other members. Genes: SAMN05444422_102259 (A0A1I1EBZ5), SAMN05444422_1106 (A0A1I1K8G5)

Pathway: L-isoleucine biosynthesis (amino-acid biosynthesis) in Natronobacterium haloterrestre.
